# Protein modification > acetylation > N-terminal acetylase (NatE)

Organism: Durio zibethinus
Source: MapMan bin assignment (PLAZA 5.0)

Genes assigned to this bin (2):
- Duzib150G1379
- Duzib187G0288

Identifier: 18.2.5
Parent bin: Protein modification > acetylation
